Pyrroloquinoline quinone biosynthesis in Streptomyces phaeolivaceus

Class: Cofactor biosynthesis. Proteins placed by automatic annotation (unreviewed entries).

Member: pyrroloquinoline-quinone synthase (EC 1.3.3.11). Genes: pqqC (F9278_41535, A0A5P8KF01)
  6-(2-amino-2-carboxyethyl)-7,8-dioxo-1,2,3,4,7,8-hexahydroquinoline-2,4-dicarboxylate + 3 O2 = pyrroloquinoline quinone + 2 H2O2 + 2 H2O + H(+) [RHEA:10692]
Member: PqqA peptide cyclase (EC 1.21.98.4). Genes: pqqE (F9278_41525, A0A5P8KFQ1)
  [PQQ precursor protein] + S-adenosyl-L-methionine = E-Y cross-linked-[PQQ precursor protein] + 5'-deoxyadenosine + L-methionine + H(+) [RHEA:56836]
Other members. Genes: pqqA (F9278_00515, A0A5P8JVB0), pqqB (F9278_00520, A0A5P8JVY2), pqqB (F9278_41540, A0A5P8KEM1), pqqA (F9278_41545, A0A5P8KFM3), pqqD (F9278_41530, A0A5P8KGC6)
